L-isoleucine biosynthesis in Dermacoccus nishinomiyaensis

Class: Amino-acid biosynthesis. Proteins placed by automatic annotation (unreviewed entries).

Sub-pathway: 2-oxobutanoate from L-threonine
Step 1 of 1: threonine ammonia-lyase (EC 4.3.1.19). Genes: ilvA (HX89_13615, A0A075JI22)
  L-threonine = 2-oxobutanoate + NH4(+) [RHEA:22108]

Sub-pathway: L-isoleucine from 2-oxobutanoate
Step 1 of 4: acetolactate synthase (EC 2.2.1.6). Genes: HX89_05115 (A0A075JK17)
  2 pyruvate + H(+) = (2S)-2-acetolactate + CO2 [RHEA:25249]
Step 2 of 4: ketol-acid reductoisomerase (NADP(+)) (EC 1.1.1.86); ketol-acid reductoisomerase [NAD(P)(+)] (EC 1.1.1.383). Genes: ilvC (HX89_05120, A0A075JET8)
  (2R)-2,3-dihydroxy-3-methylbutanoate + NADP(+) = (2S)-2-acetolactate + NADPH + H(+) [RHEA:22068]
  (2R,3R)-2,3-dihydroxy-3-methylpentanoate + NADP(+) = (S)-2-ethyl-2-hydroxy-3-oxobutanoate + NADPH + H(+) [RHEA:13493]
Step 3 of 4: dihydroxy-acid dehydratase (EC 4.2.1.9). Genes: ilvD (HX89_05125, A0A075JF69)
  (2R)-2,3-dihydroxy-3-methylbutanoate = 3-methyl-2-oxobutanoate + H2O [RHEA:24809]
  (2R,3R)-2,3-dihydroxy-3-methylpentanoate = (S)-3-methyl-2-oxopentanoate + H2O [RHEA:27694]
Step 4 of 4: branched-chain-amino-acid transaminase (EC 2.6.1.42). Genes: HX89_05145 (A0A075JK21)
  L-leucine + 2-oxoglutarate = 4-methyl-2-oxopentanoate + L-glutamate [RHEA:18321]
  L-valine + 2-oxoglutarate = 3-methyl-2-oxobutanoate + L-glutamate [RHEA:24813]
  L-isoleucine + 2-oxoglutarate = (S)-3-methyl-2-oxopentanoate + L-glutamate [RHEA:24801]
